MapMan bin: amino acid metabolism > synthesis > glutamate family > arginine > argininosuccinate lyase
Species: Eucalyptus grandis
Database: MapMan bin assignment (MapMan 3, Phytozome 201)
Identifier: 13.1.2.3.23
Parent bin: amino acid metabolism > synthesis > glutamate family > arginine

Genes assigned to this bin (1):
- LOC104449186 (argininosuccinate lyase, chloroplastic)
